Organism: Mycolicibacterium iranicum. Proteins placed by automatic annotation (unreviewed entries).

Sub-pathway: L-histidine from 5-phospho-alpha-D-ribose 1-diphosphate
Step 1 of 9: ATP phosphoribosyltransferase (EC 2.4.2.17). Genes: hisG (FHR72_004447, A0A839QAG1)
  1-(5-phospho-beta-D-ribosyl)-ATP + diphosphate = 5-phospho-alpha-D-ribose 1-diphosphate + ATP [RHEA:18473]
Step 2 of 9: phosphoribosyl-ATP diphosphatase (EC 3.6.1.31). Genes: hisE (FHR72_004446, A0A839QA35)
  1-(5-phospho-beta-D-ribosyl)-ATP + H2O = 1-(5-phospho-beta-D-ribosyl)-5'-AMP + diphosphate + H(+) [RHEA:22828]
Step 3 of 9: phosphoribosyl-AMP cyclohydrolase (EC 3.5.4.19); phosphoribosyl-ATP diphosphatase (EC 3.6.1.31). Genes: hisI (FHR72_002053, A0A839Q844)
  1-(5-phospho-beta-D-ribosyl)-5'-AMP + H2O = 1-(5-phospho-beta-D-ribosyl)-5-[(5-phospho-beta-D-ribosylamino)methylideneamino]imidazole-4-carboxamide [RHEA:20049]
  1-(5-phospho-beta-D-ribosyl)-ATP + H2O = 1-(5-phospho-beta-D-ribosyl)-5'-AMP + diphosphate + H(+) [RHEA:22828]
Step 4 of 9: 1-(5-phosphoribosyl)-5-[(5-phosphoribosylamino)methylideneamino]imidazole-4-carboxamide isomerase (EC 5.3.1.16); phosphoribosylanthranilate isomerase (EC 5.3.1.24). Genes: priA (FHR72_002050, A0A839QBF9)
  1-(5-phospho-beta-D-ribosyl)-5-[(5-phospho-beta-D-ribosylamino)methylideneamino]imidazole-4-carboxamide = 5-[(5-phospho-1-deoxy-D-ribulos-1-ylimino)methylamino]-1-(5-phospho-beta-D-ribosyl)imidazole-4-carboxamide [RHEA:15469]
  N-(5-phospho-beta-D-ribosyl)anthranilate = 1-(2-carboxyphenylamino)-1-deoxy-D-ribulose 5-phosphate [RHEA:21540]
Step 5 of 9: imidazole glycerol-phosphate synthase (EC 4.3.2.10). Genes: hisF (FHR72_002052, A0A839Q6T3)
  5-[(5-phospho-1-deoxy-D-ribulos-1-ylimino)methylamino]-1-(5-phospho-beta-D-ribosyl)imidazole-4-carboxamide + L-glutamine = D-erythro-1-(imidazol-4-yl)glycerol 3-phosphate + 5-amino-1-(5-phospho-beta-D-ribosyl)imidazole-4-carboxamide + L-glutamate + H(+) [RHEA:24793]
Step 5 of 9: imidazole glycerol-phosphate synthase (EC 4.3.2.10); glutaminase (EC 3.5.1.2). Genes: hisH (FHR72_002049, A0A839QDM7)
  5-[(5-phospho-1-deoxy-D-ribulos-1-ylimino)methylamino]-1-(5-phospho-beta-D-ribosyl)imidazole-4-carboxamide + L-glutamine = D-erythro-1-(imidazol-4-yl)glycerol 3-phosphate + 5-amino-1-(5-phospho-beta-D-ribosyl)imidazole-4-carboxamide + L-glutamate + H(+) [RHEA:24793]
  L-glutamine + H2O = L-glutamate + NH4(+) [RHEA:15889]
Step 6 of 9: imidazoleglycerol-phosphate dehydratase (EC 4.2.1.19). Genes: hisB (FHR72_002048, A0A839Q399)
  D-erythro-1-(imidazol-4-yl)glycerol 3-phosphate = 3-(imidazol-4-yl)-2-oxopropyl phosphate + H2O [RHEA:11040]
Step 7 of 9: histidinol-phosphate transaminase (EC 2.6.1.9). Genes: hisC (FHR72_002047, A0A839Q3V8)
  L-histidinol phosphate + 2-oxoglutarate = 3-(imidazol-4-yl)-2-oxopropyl phosphate + L-glutamate [RHEA:23744]
Step 9 of 9: histidinol dehydrogenase (EC 1.1.1.23). Genes: hisD (FHR72_002046, A0A839Q2M8)
  L-histidinol + 2 NAD(+) + H2O = L-histidine + 2 NADH + 3 H(+) [RHEA:20641]

Pathway: L-histidine biosynthesis (amino-acid biosynthesis) in Mycolicibacterium iranicum.
